# Protein biosynthesis > translation initiation > Pre-Initiation Complex (PIC) module > eIF2 Met-tRNA binding factor activity > eIF2 Met-tRNA binding factor complex > component eIF2-gamma

Organism: Triticum dicoccoides
Source: MapMan bin assignment (PLAZA 5.0)

Genes assigned to this bin (5):
LOC119299515, LOC119307626, LOC119345039, TRIDC1AG049820, TRIDC1BG056670

Identifier: 17.4.1.2.1.3
Parent bin: Protein biosynthesis > translation initiation > Pre-Initiation Complex (PIC) module > eIF2 Met-tRNA binding factor activity > eIF2 Met-tRNA binding factor complex
